Organism: Secundilactobacillus pentosiphilus. Proteins placed by automatic annotation (unreviewed entries).

Sub-pathway: (R)-pantoate from 3-methyl-2-oxobutanoate
Step 2 of 2: 2-dehydropantoate 2-reductase (EC 1.1.1.169). Genes: apbA_1 (IWT140_00719, A0A1Z5IMY6), apbA_2 (IWT140_01265, A0A1Z5IPG7), apbA_3 (IWT140_02283, A0A1Z5ISC1)
  (R)-pantoate + NADP(+) = 2-dehydropantoate + NADPH + H(+) [RHEA:16233]

Pathway: (R)-pantothenate biosynthesis (cofactor biosynthesis) in Secundilactobacillus pentosiphilus.
